Hydrogen sulfide biosynthesis in Rhodococcus equi 103S

Class: Sulfur metabolism. Proteins placed by automatic annotation (unreviewed entries).

Sub-pathway: sulfite from sulfate
Step 1 of 3: sulfate adenylyltransferase (EC 2.7.7.4). Genes: cysD (REQ_02240, A0A3S5Y1G2)
  sulfate + ATP + H(+) = adenosine 5'-phosphosulfate + diphosphate [RHEA:18133]
Step 1 of 3: sulfate adenylyltransferase (EC 2.7.7.4); adenylyl-sulfate kinase (EC 2.7.1.25). Genes: cysNC (REQ_02250, A0A3S5Y1G9), cysNC (REQ_17330, A0A3S5Y5Q4)
  sulfate + ATP + H(+) = adenosine 5'-phosphosulfate + diphosphate [RHEA:18133]
  adenosine 5'-phosphosulfate + ATP = 3'-phosphoadenylyl sulfate + ADP + H(+) [RHEA:24152]
